Solute transport > channels > VIC superfamily > cyclic nucleotide-gated cation channel (CNGC)
Cucumis sativus, MapMan bin assignment (MapMan store resource 536)

Identifier: 24.3.2.4
Parent bin: Solute transport > channels > VIC superfamily

Genes assigned to this bin (18):
csav3_3g028080 csav3_1g029500 csav3_6g039590 csav3_6g039580 csav3_3g028070 csav3_3g041910 csav3_3g008110 csav3_5g000590 csav3_5g038390 csav3_2g007530 csav3_3g028090 csav3_3g028050 csav3_1g005040 csav3_1g001610 csav3_3g042240 csav3_3g005930 csav3_6g014000 csav3_3g047190
